# Circadian rhythm - plant - Ipomoea nil (Japanese morning glory)
KEGG pathway ini04712
Organism: Ipomoea nil (Japanese morning glory) (Eukaryotes > Plants > Eudicots > Morning-glory family)
The steps and any description are KEGG's general ones. This genome's genes are matched to them by orthology.
Class: Organismal Systems > Environmental adaptation

The circadian system is an endogenous rhythm with the period of about 24 hours to provide temporal organization of biological activity. In Arabidopsis the circadian oscillator at the core of this system is composed of the interlocked feedback loop formed by the major transcriptional factors CCA1 (circadian clock associated), LHY (late elongated hypocotyl) and TOC1 (timing of cab), a pseudo response regulator (PRR). The morning-expressed CCA1/LHY Myb transcription factors suppress TOC1 expression by binding to its promoter. Moreover, CCA1/LHY activates the expression of PRR7/9 in the morning and then PRR7/9 repress the transcription of CCA1/LHY during the rest of the day. By contrast, the evening-expressed TOC1 activates the expression of CCA1/LHY.

Interactions and regulation (reference wiring, genes placed by orthology)
- The complex of 109170229 [PHYB]/109175845 [PHYB] + 109165868 [PIF3]/109174582 [PIF3] induces expression of PnLHY.
- PnLHY represses expression of TOC1 and 109182310 [TCP21]/109160049 [TCP21].
- TOC1 inhibits 109182310 [TCP21]/109160049 [TCP21].
- TOC1 represses expression of GIGANTEA/109170312 [GI].
- 109165868 [PIF3]/109174582 [PIF3] binds 109170229 [PHYB]/109175845 [PHYB].
- 109174570 [ELF3]/109179909 [ELF3]/109187267 [ELF3] inhibits 109170229 [PHYB]/109175845 [PHYB].
- 109170229 [PHYB]/109175845 [PHYB] changes state to 109170229 [PHYB]/109175845 [PHYB].
- DR11/109156061 [PRR7] represses expression of PnLHY.
- 109194023 [PRR5]/109175026 [PRR5]/109188916 [PRR5] represses expression of PnLHY.
- 109185603 [PHYA] changes state to 109185603 [PHYA].
- 109165868 [PIF3]/109174582 [PIF3] binds 109185603 [PHYA].
- PnCRY1/109184795 [CRY1]/109176474 [CRY2] inhibits the complex of COP1 group (COP1, 109188775 [RFWD2], 109193840 [RFWD2], 109165733 [RFWD2], 109179336 [RFWD2]) + 109174570 [ELF3]/109179909 [ELF3]/109187267 [ELF3] and the complex of COP1 group + 109185449 [SPA1_2] group (109185449 [SPA1_2], 109148151 [SPA1_2], 109188394 [SPA3_4], 109150555 [SPA3_4]).
- The complex of COP1 group + 109185449 [SPA1_2] group inhibits 109150340 [HY5]/109169524 [HY5] by ubiquitination.
- The complex of COP1 group + 109174570 [ELF3]/109179909 [ELF3]/109187267 [ELF3] inhibits GIGANTEA/109170312 [GI] by ubiquitination.
- GIGANTEA/109170312 [GI] activates the complex of FKF1 + GIGANTEA/109170312 [GI] and the complex of PnZTL/109173116 [ZTL] + GIGANTEA/109170312 [GI].
- The complex of PnZTL/109173116 [ZTL] + GIGANTEA/109170312 [GI] inhibits TOC1 by ubiquitination.

Genes
- 109170229: phytochrome B [K12121]
- 109175845: phytochrome B-like [K12121]
- 109185603: phytochrome A [K12120]
- 109165868: transcription factor PIF3-like [K12126]
- 109174582: transcription factor PIF3-like [K12126]
- 109174570: protein EARLY FLOWERING 3 [K12125]
- 109179909: protein HEADING DATE 3B-like [K12125]
- 109187267: protein HEADING DATE 3B-like [K12125]
- DR11 (109192487): two-component response regulator-like PRR73 [K12129]
- 109156061: two-component response regulator-like APRR7 [K12129]
- 109194023: two-component response regulator-like APRR5 [K12130]
- 109175026: two-component response regulator-like APRR5 [K12130]
- 109188916: two-component response regulator-like APRR5 [K12130]
- PnLHY (109156480): protein LHY [K12133]
- 109151913: casein kinase II subunit alpha-2-like [K03097; EC 2.7.11.1]
- 109168918: casein kinase II subunit alpha-2-like [K03097; EC 2.7.11.1]
- 109157181: casein kinase II subunit alpha-2-like [K03097; EC 2.7.11.1]
- 109189227: casein kinase II subunit alpha-2-like [K03097; EC 2.7.11.1]
- 109177880: casein kinase II subunit alpha-2-like [K03097; EC 2.7.11.1]
- 109169873: casein kinase II subunit alpha-2 [K03097; EC 2.7.11.1]
- 109182578: putative casein kinase II subunit beta-4 [K03115]
- 109185385: putative casein kinase II subunit beta-4 [K03115]
- 109153051: casein kinase II subunit beta-3-like [K03115]
- 109156109: putative casein kinase II subunit beta-4 [K03115]
- 109182310: transcription factor TCP7-like [K16221]
- 109160049: transcription factor TCP7-like [K16221]
- TOC1 (109193550): two-component response regulator-like APRR1 [K12127]
- PnZTL (109177387): adagio protein 1-like [K12115]
- 109173116: adagio protein 1 [K12115]
- GIGANTEA (109151291): protein GIGANTEA-like [K12124]
- 109170312: protein GIGANTEA-like [K12124]
- CHS-E (109161594): chalcone synthase E [K00660; EC 2.3.1.74]
- CHSB (109189176): chalcone synthase B [K00660; EC 2.3.1.74]
- CHSA (109189177): chalcone synthase A [K00660; EC 2.3.1.74]
- 109189178: chalcone synthase A-like [K00660; EC 2.3.1.74]
- CHS-D (109176547): chalcone synthase D [K00660; EC 2.3.1.74]
- PnCRY1 (109149660): cryptochrome-1-like [K12118]
- 109184795: cryptochrome-1-like [K12118]
- 109176474: cryptochrome-1 [K12119]
- COP1 (109155985): E3 ubiquitin-protein ligase COP1 [K10143; EC 2.3.2.27]
- 109188775: WD repeat-containing protein RUP2-like [K10143; EC 2.3.2.27]
- 109193840: WD repeat-containing protein RUP2-like [K10143; EC 2.3.2.27]
- 109165733: E3 ubiquitin-protein ligase COP1-like [K10143; EC 2.3.2.27]
- 109179336: WD repeat-containing protein RUP2-like [K10143; EC 2.3.2.27]
- FKF1 (109166048): adagio protein 3 [K12116]
- PnFTA (109187886): protein HEADING DATE 3A-like [K16223]
- FT2 (109187567): protein HEADING DATE 3A-like [K16223]
- FT1 (109157298): protein RICE FLOWERING LOCUS T 1-like [K16223]
- 109185449: protein SUPPRESSOR OF PHYA-105 1-like [K16240]
- 109148151: protein SPA1-RELATED 2 [K16240]
- 109188394: protein SPA1-RELATED 4-like [K26557]
- 109150555: protein SPA1-RELATED 4 [K26557]
- 109150340: transcription factor HY5-like [K16241]
- 109169524: transcription factor HY5 [K16241]
